Organism: Fusarium oligoseptatum. Proteins placed by automatic annotation (unreviewed entries).

Sub-pathway: isopentenyl diphosphate from (R)-mevalonate
Step 1 of 3: mevalonate kinase (EC 2.7.1.36). Genes: CEP52_013645 (A0A428SSG6)
  (R)-mevalonate + ATP = (R)-5-phosphomevalonate + ADP + H(+) [RHEA:17065]
Step 2 of 3: phosphomevalonate kinase (EC 2.7.4.2). Genes: CEP52_008564 (A0A428THB3)
  (R)-5-phosphomevalonate + ATP = (R)-5-diphosphomevalonate + ADP [RHEA:16341]
Step 3 of 3: diphosphomevalonate decarboxylase (EC 4.1.1.33). Genes: CEP52_007698 (A0A428TLE0)
  (R)-5-diphosphomevalonate + ATP = isopentenyl diphosphate + ADP + CO2 + phosphate [RHEA:23732]

Not placed at a step:
Member: adenine phosphoribosyltransferase (EC 2.4.2.7). Genes: CEP52_017749 (A0A428RHL4)
  AMP + diphosphate = 5-phospho-alpha-D-ribose 1-diphosphate + adenine [RHEA:16609]
Other members. Genes: CEP52_006193 (A0A428TUV1)

Pathway: isopentenyl diphosphate biosynthesis via mevalonate pathway (isoprenoid biosynthesis) in Fusarium oligoseptatum.
